Organism: Chara braunii
Source: MapMan bin assignment (PLAZA 5.0)

Cytosolic (25):
CBR_g23805, CBR_g32656, CBR_g38423, CBR_g19841, CBR_g46851, PFP-BETA, CBR_g41473, CBR_g51787, PFK, CBR_g35000, CBR_g16853, CBR_g32626, CBR_g31769, CBR_g32047, CBR_g32632, CBR_g31776, CBR_g4162, CBR_g26272, CBR_g32043, CBR_g72629, CBR_g56630, CBR_g36331, CBR_g32048, CBR_g8834, CBR_g32630

Methylglyoxal degradation (5):
CBR_g48006, CBR_g8002, CBR_g48275, CBR_g8005, CBR_g51006

MapMan bin: Cellular respiration > glycolysis
Identifier: 2.1
Parent bin: Cellular respiration
Child terms with annotated genes: Cellular respiration > glycolysis > cytosolic glycolysis (25); Cellular respiration > glycolysis > methylglyoxal degradation (5)
